Organism: Oryza alta
Source: MapMan bin assignment (PLAZA 5.0)

Genes assigned to this bin (6):
GWHGAZTO000412, GWHGAZTO008925, GWHGAZTO021407, GWHGAZTO022045, GWHGAZTO061272, GWHGAZTO073020

MapMan bin: Protein biosynthesis > ribosome biogenesis > large ribosomal subunit (LSU) > LSU proteome > component RPL23
Identifier: 17.1.2.1.23
Parent bin: Protein biosynthesis > ribosome biogenesis > large ribosomal subunit (LSU) > LSU proteome
